A KEGG organism pathway
Organism: Halomonas huangheensis (Prokaryotes > Bacteria > other Gammaproteobacteria > Halomonas)
Derived from the reference map by orthology, which does not show that the pathway is active here.

[Reaction sequence 1]
(1) L-Leucine <=> 4-Methyl-2-oxopentanoate. L-Leucine + 2-Oxoglutarate <=> 4-Methyl-2-oxopentanoate + L-Glutamate (R01090, EC 2.6.1.42). Catalysed by branched-chain amino acid aminotransferase: AR456_16545.
(2) 4-Methyl-2-oxopentanoate + Enzyme N6-(lipoyl)lysine => [Dihydrolipoyllysine-residue (2-methylpropanoyl)transferase] S-(3-methylbutanoyl)dihydrolipoyllysine. 4-Methyl-2-oxopentanoate + Thiamin diphosphate <=> 3-Methyl-1-hydroxybutyl-ThPP + CO2 (R07601, EC 1.2.4.4). Catalysed by 2-oxoisovalerate dehydrogenase E1 component subunit alpha: AR456_09550; 2-oxoisovalerate dehydrogenase E1 component subunit beta: AR456_09555. Then: 3-Methyl-1-hydroxybutyl-ThPP + Enzyme N6-(lipoyl)lysine <=> [Dihydrolipoyllysine-residue (2-methylpropanoyl)transferase] S-(3-methylbutanoyl)dihydrolipoyllysine + Thiamin diphosphate (R07602, EC 1.2.4.4). Catalysed by 2-oxoisovalerate dehydrogenase E1 component subunit alpha: AR456_09550; 2-oxoisovalerate dehydrogenase E1 component subunit beta: AR456_09555.
(3) [Dihydrolipoyllysine-residue (2-methylpropanoyl)transferase] S-(3-methylbutanoyl)dihydrolipoyllysine => 3-Methylbutanoyl-CoA + Enzyme N6-(dihydrolipoyl)lysine. 3-Methylbutanoyl-CoA + Enzyme N6-(dihydrolipoyl)lysine <=> CoA + [Dihydrolipoyllysine-residue (2-methylpropanoyl)transferase] S-(3-methylbutanoyl)dihydrolipoyllysine (R04097, EC 2.3.1.168). Catalysed by 2-oxoisovalerate dehydrogenase E2 component (dihydrolipoyl transacylase): AR456_09560.
(4) Enzyme N6-(dihydrolipoyl)lysine => Enzyme N6-(lipoyl)lysine. Enzyme N6-(dihydrolipoyl)lysine + NAD+ <=> Enzyme N6-(lipoyl)lysine + NADH + H+ (R07618, EC 1.8.1.4). Catalysed by dihydrolipoyl dehydrogenase: AR456_05770.
(5) From the product of step 3: 3-Methylbutanoyl-CoA => 3-Methylcrotonyl-CoA. 3-Methylbutanoyl-CoA + FAD <=> 3-Methylcrotonyl-CoA + FADH2 (R04095, EC 1.3.8.4). Catalysed by isovaleryl-CoA dehydrogenase: AR456_08175.
(6) 3-Methylcrotonyl-CoA => 3-Methylglutaconyl-CoA. ATP + 3-Methylcrotonyl-CoA + HCO3- <=> ADP + Orthophosphate + 3-Methylglutaconyl-CoA (R04138, EC 6.4.1.4). Catalysed by 3-methylcrotonyl-CoA carboxylase alpha subunit: AR456_08160; 3-methylcrotonyl-CoA carboxylase beta subunit: AR456_08170.
(7) 3-Methylglutaconyl-CoA <=> (S)-3-Hydroxy-3-methylglutaryl-CoA. (S)-3-Hydroxy-3-methylglutaryl-CoA <=> 3-Methylglutaconyl-CoA + H2O (R02085, EC 4.2.1.18). Catalysed by methylglutaconyl-CoA hydratase: AR456_08165.
(8) (S)-3-Hydroxy-3-methylglutaryl-CoA => Acetoacetate. (S)-3-Hydroxy-3-methylglutaryl-CoA <=> Acetyl-CoA + Acetoacetate (R01360, EC 4.1.3.4). Catalysed by hydroxymethylglutaryl-CoA lyase: AR456_08155, AR456_06955, AR456_16770.

[Further reactions]
- 3-Methyl-2-oxobutanoic acid + Thiamin diphosphate => 2-Methyl-1-hydroxypropyl-ThPP. 3-Methyl-2-oxobutanoic acid + Thiamin diphosphate <=> 2-Methyl-1-hydroxypropyl-ThPP + CO2 (R07599, EC 1.2.4.4). Catalysed by 2-oxoisovalerate dehydrogenase E1 component subunit alpha: AR456_09550; 2-oxoisovalerate dehydrogenase E1 component subunit beta: AR456_09555.
- 2-Methyl-1-hydroxypropyl-ThPP + Enzyme N6-(lipoyl)lysine <=> [Dihydrolipoyllysine-residue (2-methylpropanoyl)transferase] S-(2-methylpropanoyl)dihydrolipoyllysine + Thiamin diphosphate (R07600, EC 1.2.4.4). Catalysed by 2-oxoisovalerate dehydrogenase E1 component subunit alpha: AR456_09550; 2-oxoisovalerate dehydrogenase E1 component subunit beta: AR456_09555.
- (S)-3-Methyl-2-oxopentanoic acid + Thiamin diphosphate => 2-Methyl-1-hydroxybutyl-ThPP. (S)-3-Methyl-2-oxopentanoic acid + Thiamin diphosphate <=> 2-Methyl-1-hydroxybutyl-ThPP + CO2 (R07603, EC 1.2.4.4). Catalysed by 2-oxoisovalerate dehydrogenase E1 component subunit alpha: AR456_09550; 2-oxoisovalerate dehydrogenase E1 component subunit beta: AR456_09555.
- Enzyme N6-(lipoyl)lysine + 2-Methyl-1-hydroxybutyl-ThPP => [Dihydrolipoyllysine-residue (2-methylpropanoyl)transferase] S-(2-methylbutanoyl)dihydrolipoyllysine + Thiamin diphosphate. 2-Methyl-1-hydroxybutyl-ThPP + Enzyme N6-(lipoyl)lysine <=> [Dihydrolipoyllysine-residue (2-methylpropanoyl)transferase] S-(2-methylbutanoyl)dihydrolipoyllysine + Thiamin diphosphate (R07604, EC 1.2.4.4). Catalysed by 2-oxoisovalerate dehydrogenase E1 component subunit alpha: AR456_09550; 2-oxoisovalerate dehydrogenase E1 component subunit beta: AR456_09555.
- [Dihydrolipoyllysine-residue (2-methylpropanoyl)transferase] S-(2-methylbutanoyl)dihydrolipoyllysine => (S)-2-Methylbutanoyl-CoA + Enzyme N6-(dihydrolipoyl)lysine. (S)-2-Methylbutanoyl-CoA + Enzyme N6-(dihydrolipoyl)lysine <=> CoA + [Dihydrolipoyllysine-residue (2-methylpropanoyl)transferase] S-(2-methylbutanoyl)dihydrolipoyllysine (R03174, EC 2.3.1.168). Catalysed by 2-oxoisovalerate dehydrogenase E2 component (dihydrolipoyl transacylase): AR456_09560.
- 2-Methylbut-2-enoyl-CoA => (2S,3S)-3-Hydroxy-2-methylbutanoyl-CoA. (2S,3S)-3-Hydroxy-2-methylbutanoyl-CoA <=> 2-Methylbut-2-enoyl-CoA + H2O (R04204, EC 4.2.1.17). Catalysed by 3-hydroxyacyl-CoA dehydrogenase / enoyl-CoA hydratase / 3-hydroxybutyryl-CoA epimerase / enoyl-CoA isomerase: fadB (AR456_05670).
- (2S,3S)-3-Hydroxy-2-methylbutanoyl-CoA <=> 2-Methylacetoacetyl-CoA. (2S,3S)-3-Hydroxy-2-methylbutanoyl-CoA + NAD+ <=> 2-Methylacetoacetyl-CoA + NADH + H+ (R04203, EC 1.1.1.35). Catalysed by 3-hydroxyacyl-CoA dehydrogenase / enoyl-CoA hydratase / 3-hydroxybutyryl-CoA epimerase / enoyl-CoA isomerase: fadB.
- 2-Methylacetoacetyl-CoA => Propanoyl-CoA + Acetyl-CoA. Propanoyl-CoA + Acetyl-CoA <=> CoA + 2-Methylacetoacetyl-CoA (R00927, EC 2.3.1.16). Catalysed by acetyl-CoA acyltransferase: fadA (AR456_05675).
- Acetyl-CoA <=> Acetoacetyl-CoA. 2 Acetyl-CoA <=> CoA + Acetoacetyl-CoA (R00238, EC 2.3.1.16, 2.3.1.9). Catalysed by acetyl-CoA C-acetyltransferase: AR456_00370, AR456_07215, AR456_01340; acetyl-CoA acyltransferase: fadA.
- [Dihydrolipoyllysine-residue (2-methylpropanoyl)transferase] S-(2-methylpropanoyl)dihydrolipoyllysine => 2-Methylpropanoyl-CoA + Enzyme N6-(dihydrolipoyl)lysine. 2-Methylpropanoyl-CoA + Enzyme N6-(dihydrolipoyl)lysine <=> CoA + [Dihydrolipoyllysine-residue (2-methylpropanoyl)transferase] S-(2-methylpropanoyl)dihydrolipoyllysine (R02662, EC 2.3.1.168). Catalysed by 2-oxoisovalerate dehydrogenase E2 component (dihydrolipoyl transacylase): AR456_09560.
- 2-Methylprop-2-enoyl-CoA => (S)-3-Hydroxyisobutyryl-CoA. 2-Methylprop-2-enoyl-CoA + H2O <=> (S)-3-Hydroxyisobutyryl-CoA (R04224, EC 4.2.1.17). Catalysed by 3-hydroxyacyl-CoA dehydrogenase / enoyl-CoA hydratase / 3-hydroxybutyryl-CoA epimerase / enoyl-CoA isomerase: fadB.
- (S)-3-Hydroxyisobutyrate <=> (S)-Methylmalonate semialdehyde. (S)-3-Hydroxyisobutyrate + NAD+ <=> (S)-Methylmalonate semialdehyde + NADH + H+ (R05066, EC 1.1.1.31). Catalysed by 3-hydroxyisobutyrate dehydrogenase: AR456_12550, AR456_11125.
- (S)-Methylmalonate semialdehyde => Methylmalonate. (S)-Methylmalonate semialdehyde + NAD+ + H2O <=> Methylmalonate + NADH + H+ (R03869, EC 1.2.1.3). Catalysed by aldehyde dehydrogenase (NAD+): AR456_16045, AR456_12545.
- Methylmalonate => (R)-Methylmalonyl-CoA. Methylmalonate + CoA + ATP <=> (R)-Methylmalonyl-CoA + AMP + Diphosphate (R03383, EC 6.2.1.-). Catalysed by malonyl-CoA/methylmalonyl-CoA synthetase: AR456_04085, AR456_06405.
- 3-Methylcrotonyl-CoA <=> 3-Hydroxyisovaleryl-CoA. 3-Hydroxyisovaleryl-CoA <=> 3-Methylcrotonyl-CoA + H2O (R04137, EC 4.2.1.17). Catalysed by 3-hydroxyacyl-CoA dehydrogenase / enoyl-CoA hydratase / 3-hydroxybutyryl-CoA epimerase / enoyl-CoA isomerase: fadB.
- Acetoacetate <=> Acetoacetyl-CoA. Succinyl-CoA + Acetoacetate <=> Succinate + Acetoacetyl-CoA (R00410, EC 2.8.3.5). Catalysed by 3-oxoacid CoA-transferase subunit A: AR456_10505; 3-oxoacid CoA-transferase subunit B: AR456_10500.
- L-Valine <=> 3-Methyl-2-oxobutanoic acid. L-Valine + 2-Oxoglutarate <=> 3-Methyl-2-oxobutanoic acid + L-Glutamate (R01214, EC 2.6.1.42). Catalysed by branched-chain amino acid aminotransferase: AR456_16545.
- 2-Methyl-3-oxopropanoate => Propanoyl-CoA. 2-Methyl-3-oxopropanoate + CoA + NAD+ <=> Propanoyl-CoA + CO2 + NADH + H+ (R00922, EC 1.2.1.27). Catalysed by malonate-semialdehyde dehydrogenase (acetylating) / methylmalonate-semialdehyde dehydrogenase: AR456_03805, AR456_19560.
- L-Isoleucine <=> (S)-3-Methyl-2-oxopentanoic acid. L-Isoleucine + 2-Oxoglutarate <=> (S)-3-Methyl-2-oxopentanoic acid + L-Glutamate (R02199, EC 2.6.1.42). Catalysed by branched-chain amino acid aminotransferase: AR456_16545.
- L-3-Aminoisobutanoate <=> (S)-Methylmalonate semialdehyde. L-Alanine + (S)-Methylmalonate semialdehyde <=> Pyruvate + L-3-Aminoisobutanoate (R04187, EC 2.6.1.18). Catalysed by beta-alanine--pyruvate transaminase: AR456_19555.
- L-3-Aminoisobutanoate <=> (S)-Methylmalonate semialdehyde. L-3-Aminoisobutanoate + 2-Oxoglutarate <=> (S)-Methylmalonate semialdehyde + L-Glutamate (R04188, EC 2.6.1.22). Catalysed by 4-aminobutyrate aminotransferase / (S)-3-amino-2-methylpropionate transaminase / 5-aminovalerate transaminase: AR456_05900.

This pathway is Valine, leucine and isoleucine degradation - Halomonas huangheensis.
KEGG pathway hhu00280
Class: Metabolism > Amino acid metabolism

[Modules complete in this genome]
- Leucine degradation, leucine => acetoacetate + acetyl-CoA (M00036)
